Malonyl-CoA biosynthesis in Hypericibacter terrae

Class: Lipid metabolism. Proteins placed by automatic annotation (unreviewed entries).

Sub-pathway: malonyl-CoA from acetyl-CoA
Step 1 of 1: biotin carboxylase (EC 6.3.4.14). Genes: FRZ44_14590 (A0A5J6MGE3)
  N(6)-biotinyl-L-lysyl-[protein] + hydrogencarbonate + ATP = N(6)-carboxybiotinyl-L-lysyl-[protein] + ADP + phosphate + H(+) [RHEA:13501]
Step 1 of 1: acetyl-CoA carboxytransferase (EC 2.1.3.15). Genes: accA (FRZ44_44900, A0A5J6MQ09)
  N(6)-carboxybiotinyl-L-lysyl-[protein] + acetyl-CoA = N(6)-biotinyl-L-lysyl-[protein] + malonyl-CoA [RHEA:54728]
